A KEGG organism pathway
Organism: Archaeon GW2011_AR10 (Prokaryotes > Archaea > unclassified Archaea)
Genes are placed on KEGG's reference pathway by orthology. The organism may not use every step.

Reaction sequence 1:
(1) Phosphoenolpyruvate + D-Erythrose 4-phosphate => 2-Dehydro-3-deoxy-D-arabino-heptonate 7-phosphate. Phosphoenolpyruvate + D-Erythrose 4-phosphate + H2O <=> 2-Dehydro-3-deoxy-D-arabino-heptonate 7-phosphate + Orthophosphate (R01826, EC 2.5.1.54). Catalysed by 3-deoxy-7-phosphoheptulonate synthase: QT03_C0001G0406.
(2) 2-Dehydro-3-deoxy-D-arabino-heptonate 7-phosphate => 3-Dehydroquinate. 2-Dehydro-3-deoxy-D-arabino-heptonate 7-phosphate <=> 3-Dehydroquinate + Orthophosphate (R03083, EC 4.2.3.4). Catalysed by 3-dehydroquinate synthase: QT03_C0001G0417.
(3) 3-Dehydroquinate <=> 3-Dehydroshikimate. 3-Dehydroquinate <=> 3-Dehydroshikimate + H2O (R03084, EC 4.2.1.10). Catalysed by 3-dehydroquinate dehydratase I: QT03_C0001G0418.
(4) 3-Dehydroshikimate <=> Shikimate. Shikimate + NADP+ <=> 3-Dehydroshikimate + NADPH + H+ (R02413, EC 1.1.1.25). Catalysed by shikimate dehydrogenase: QT03_C0001G0419.
(5) Shikimate => Shikimate 3-phosphate. ATP + Shikimate <=> ADP + Shikimate 3-phosphate (R02412, EC 2.7.1.71). Catalysed by shikimate kinase: QT03_C0001G0416.
(6) Shikimate 3-phosphate <=> 5-O-(1-Carboxyvinyl)-3-phosphoshikimate. Phosphoenolpyruvate + Shikimate 3-phosphate <=> Orthophosphate + 5-O-(1-Carboxyvinyl)-3-phosphoshikimate (R03460, EC 2.5.1.19). Catalysed by 3-phosphoshikimate 1-carboxyvinyltransferase: aroA (QT03_C0001G0415).
(7) 5-O-(1-Carboxyvinyl)-3-phosphoshikimate => Chorismate. 5-O-(1-Carboxyvinyl)-3-phosphoshikimate <=> Chorismate + Orthophosphate (R01714, EC 4.2.3.5). Catalysed by chorismate synthase: aroC (QT03_C0001G0420).

Reaction sequence 2:
(1) Chorismate => Anthranilate. Chorismate + Ammonia <=> Anthranilate + Pyruvate + H2O (R00985, EC 4.1.3.27). Catalysed by anthranilate synthase component I: QT03_C0001G0409; anthranilate synthase component II: QT03_C0001G0410. Alternatively: Chorismate + L-Glutamine <=> Anthranilate + Pyruvate + L-Glutamate (R00986, EC 4.1.3.27). Catalysed by anthranilate synthase component I: QT03_C0001G0409; anthranilate synthase component II: QT03_C0001G0410.
(2) Anthranilate <=> N-(5-Phospho-D-ribosyl)anthranilate. N-(5-Phospho-D-ribosyl)anthranilate + Diphosphate <=> Anthranilate + 5-Phospho-alpha-D-ribose 1-diphosphate (R01073, EC 2.4.2.18). Catalysed by anthranilate phosphoribosyltransferase: QT03_C0001G0411.
(3) N-(5-Phospho-D-ribosyl)anthranilate <=> 1-(2-Carboxyphenylamino)-1-deoxy-D-ribulose 5-phosphate (R03509, EC 5.3.1.24). Catalysed by indole-3-glycerol phosphate synthase / phosphoribosylanthranilate isomerase: QT03_C0001G0412.
(4) 1-(2-Carboxyphenylamino)-1-deoxy-D-ribulose 5-phosphate <=> Indoleglycerol phosphate. 1-(2-Carboxyphenylamino)-1-deoxy-D-ribulose 5-phosphate <=> Indoleglycerol phosphate + CO2 + H2O (R03508, EC 4.1.1.48). Catalysed by indole-3-glycerol phosphate synthase / phosphoribosylanthranilate isomerase: QT03_C0001G0412.
(5) Indoleglycerol phosphate <=> L-Tryptophan. L-Serine + Indoleglycerol phosphate <=> L-Tryptophan + D-Glyceraldehyde 3-phosphate + H2O (R02722, EC 4.2.1.20). Catalysed by tryptophan synthase alpha chain: trpA (QT03_C0001G0414); tryptophan synthase beta chain: QT03_C0001G0413.

Further reactions:
* Chorismate <=> Prephenate (R01715, EC 5.4.99.5). Catalysed by chorismate mutase / prephenate dehydratase: pheA (QT03_C0001G0403).
* Prephenate => Phenylpyruvate. Prephenate <=> Phenylpyruvate + H2O + CO2 (R01373, EC 4.2.1.51). Catalysed by chorismate mutase / prephenate dehydratase: pheA.
* Phenylpyruvate <=> L-Phenylalanine. L-Phenylalanine + 2-Oxoglutarate <=> Phenylpyruvate + L-Glutamate (R00694, EC 2.6.1.1). Catalysed by aspartate aminotransferase: QT03_C0001G0268.
* 3-(4-Hydroxyphenyl)pyruvate <=> L-Tyrosine. L-Tyrosine + 2-Oxoglutarate <=> 3-(4-Hydroxyphenyl)pyruvate + L-Glutamate (R00734, EC 2.6.1.1). Catalysed by aspartate aminotransferase: QT03_C0001G0268.
* L-Arogenate => L-Phenylalanine. L-Arogenate <=> L-Phenylalanine + H2O + CO2 (R00691, EC 4.2.1.51). Catalysed by chorismate mutase / prephenate dehydratase: pheA.
* Indoleglycerol phosphate <=> Indole. Indoleglycerol phosphate <=> Indole + D-Glyceraldehyde 3-phosphate (R02340, EC 4.2.1.20). Catalysed by tryptophan synthase alpha chain: trpA; tryptophan synthase beta chain: QT03_C0001G0413.
* Indole => L-Tryptophan. L-Serine + Indole <=> L-Tryptophan + H2O (R00674, EC 4.2.1.20). Catalysed by tryptophan synthase alpha chain: trpA; tryptophan synthase beta chain: QT03_C0001G0413.

This pathway is Phenylalanine, tyrosine and tryptophan biosynthesis - Archaeon GW2011_AR10.
KEGG pathway agw00400
Class: Metabolism > Amino acid metabolism

Modules complete in this genome:
* Shikimate pathway, phosphoenolpyruvate + erythrose-4P => chorismate (M00022)
* Tryptophan biosynthesis, chorismate => tryptophan (M00023)
